DNA replication in Desulfitobacterium dichloroeliminans LMG P-21439

Class: Genetic information processing. Proteins placed by automatic annotation (unreviewed entries).

Member: ribonucleoside-diphosphate reductase (EC 1.17.4.1). Genes: Desdi_0256 (L0F417)
  a 2'-deoxyribonucleoside 5'-diphosphate + [thioredoxin]-disulfide + H2O = a ribonucleoside 5'-diphosphate + [thioredoxin]-dithiol [RHEA:23252]
